A KEGG organism pathway
Organism: Comamonas testosteroni TK102 (Prokaryotes > Bacteria > Betaproteobacteria > Comamonas)
Projected from a reference pathway through KEGG orthologs, so not all of it need apply to this organism.
Only part of this genome's gene assignments is listed here.

Reaction sequence 1 (genes listed for only part of it)
Step 1: GTP => Formamidopyrimidine nucleoside triphosphate. GTP + H2O <=> Formamidopyrimidine nucleoside triphosphate (R00428, EC 3.5.4.16). Catalysed by GTP cyclohydrolase IA: O987_04325.
Step 2: Formamidopyrimidine nucleoside triphosphate => 2,5-Diaminopyrimidine nucleoside triphosphate. Formamidopyrimidine nucleoside triphosphate + H2O <=> 2,5-Diaminopyrimidine nucleoside triphosphate + Formate (R05046, EC 3.5.4.16). Catalysed by GTP cyclohydrolase IA: O987_04325.
Step 3: 2,5-Diaminopyrimidine nucleoside triphosphate <=> 2,5-Diamino-6-(5'-triphosphoryl-3',4'-trihydroxy-2'-oxopentyl)-amino-4-oxopyrimidine (R05048, EC 3.5.4.16). Catalysed by GTP cyclohydrolase IA: O987_04325.
Step 4: 2,5-Diamino-6-(5'-triphosphoryl-3',4'-trihydroxy-2'-oxopentyl)-amino-4-oxopyrimidine => 7,8-Dihydroneopterin 3'-triphosphate. 7,8-Dihydroneopterin 3'-triphosphate + H2O <=> 2,5-Diamino-6-(5'-triphosphoryl-3',4'-trihydroxy-2'-oxopentyl)-amino-4-oxopyrimidine (R04639, EC 3.5.4.16). Catalysed by GTP cyclohydrolase IA: O987_04325.
Step 5: 7,8-Dihydroneopterin 3'-triphosphate => Dihydroneopterin phosphate. 7,8-Dihydroneopterin 3'-triphosphate + H2O <=> Dihydroneopterin phosphate + Diphosphate (R04638, EC 3.6.1.67). Catalysed by dihydroneopterin triphosphate diphosphatase: O987_04315.
Step 6: Dihydroneopterin phosphate => 7,8-Dihydroneopterin. Reaction R04621.
  Alternative to steps 5-6: 7,8-Dihydroneopterin 3'-triphosphate => 7,8-Dihydroneopterin. 7,8-Dihydroneopterin 3'-triphosphate + 3 H2O <=> 7,8-Dihydroneopterin + 3 Orthophosphate (R04620, EC 3.1.3.1). Catalysed by alkaline phosphatase D: O987_19580.
Step 7: 7,8-Dihydroneopterin => 6-(Hydroxymethyl)-7,8-dihydropterin. 7,8-Dihydroneopterin <=> Glycolaldehyde + 6-(Hydroxymethyl)-7,8-dihydropterin (R03504, EC 4.1.2.25). Catalysed by 7,8-dihydroneopterin aldolase/epimerase/oxygenase: O987_22170, O987_25425.
Step 8: 6-(Hydroxymethyl)-7,8-dihydropterin => 6-Hydroxymethyl-7,8-dihydropterin diphosphate. ATP + 6-(Hydroxymethyl)-7,8-dihydropterin <=> AMP + 6-Hydroxymethyl-7,8-dihydropterin diphosphate (R03503, EC 2.7.6.3). Catalysed by 2-amino-4-hydroxy-6-hydroxymethyldihydropteridine diphosphokinase: O987_21220.
Step 9: From the product of step 7: 6-(Hydroxymethyl)-7,8-dihydropterin => Dihydropteroate. 6-(Hydroxymethyl)-7,8-dihydropterin + 4-Aminobenzoate <=> Dihydropteroate + H2O (R03066, EC 2.5.1.15). Catalysed by dihydropteroate synthase: O987_19105.
Step 10: From the product of step 8: 6-Hydroxymethyl-7,8-dihydropterin diphosphate => Dihydropteroate. 6-Hydroxymethyl-7,8-dihydropterin diphosphate + 4-Aminobenzoate <=> Diphosphate + Dihydropteroate (R03067, EC 2.5.1.15). Catalysed by dihydropteroate synthase: O987_19105.
Step 11: Dihydropteroate => Dihydrofolate. ATP + Dihydropteroate + L-Glutamate <=> ADP + Orthophosphate + Dihydrofolate (R02237, EC 6.3.2.12, 6.3.2.17). Catalysed by dihydrofolate synthase / folylpolyglutamate synthase: O987_08660.
Step 12: Dihydrofolate <=> Tetrahydrofolate. Tetrahydrofolate + NAD+ <=> Dihydrofolate + NADH + H+ (R00936, EC 1.5.1.3). Catalysed by dihydrofolate reductase: O987_19395. Alternatively: Tetrahydrofolate + NADP+ <=> Dihydrofolate + NADPH + H+ (R00939, EC 1.5.1.3). Catalysed by dihydrofolate reductase: O987_19395.

Reaction sequence 2
Step 1: GTP => Formamidopyrimidine nucleoside triphosphate. Reaction R00428 (O987_04325), as in step 1 of reaction sequence 1.
Step 2: Formamidopyrimidine nucleoside triphosphate => 2,5-Diaminopyrimidine nucleoside triphosphate. Reaction R05046 (O987_04325), as in step 2 of reaction sequence 1.
Step 3: 2,5-Diaminopyrimidine nucleoside triphosphate => 2,5-Diamino-6-(5'-triphosphoryl-3',4'-trihydroxy-2'-oxopentyl)-amino-4-oxopyrimidine. Reaction R05048 (O987_04325), as in step 3 of reaction sequence 1.
Step 4: 2,5-Diamino-6-(5'-triphosphoryl-3',4'-trihydroxy-2'-oxopentyl)-amino-4-oxopyrimidine => 7,8-Dihydroneopterin 3'-triphosphate. Reaction R04639 (O987_04325), as in step 4 of reaction sequence 1.
Step 5: 7,8-Dihydroneopterin 3'-triphosphate => 6-Carboxy-5,6,7,8-tetrahydropterin. 7,8-Dihydroneopterin 3'-triphosphate + H2O <=> 6-Carboxy-5,6,7,8-tetrahydropterin + Acetaldehyde + Triphosphate (R09959, EC 4.1.2.50). Catalysed by 6-pyruvoyltetrahydropterin/6-carboxytetrahydropterin synthase: O987_23310.
Step 6: 6-Carboxy-5,6,7,8-tetrahydropterin => 7-Carboxy-7-carbaguanine. 6-Carboxy-5,6,7,8-tetrahydropterin <=> 7-Carboxy-7-carbaguanine + Ammonia (R10002, EC 4.3.99.3). Catalysed by 7-carboxy-7-deazaguanine synthase: O987_23305.
Step 7: 7-Carboxy-7-carbaguanine => 7-Cyano-7-carbaguanine. 2 ATP + Ammonia + 7-Carboxy-7-carbaguanine <=> 2 AMP + 2 Diphosphate + 7-Cyano-7-carbaguanine (R09978, EC 6.3.4.20). Catalysed by 7-cyano-7-deazaguanine synthase: O987_25380.
Step 8: 7-Cyano-7-carbaguanine => 7-Aminomethyl-7-carbaguanine. 7-Aminomethyl-7-carbaguanine + 2 NADP+ <=> 7-Cyano-7-carbaguanine + 2 NADPH + 2 H+ (R07605, EC 1.7.1.13). Catalysed by 7-cyano-7-deazaguanine reductase: queF (O987_05325).

Reaction sequence 3 (genes listed for only part of it)
Step 1: GTP => (8S)-3',8-Cyclo-7,8-dihydroguanosine 5'-triphosphate. GTP + S-Adenosyl-L-methionine + Reduced acceptor <=> (8S)-3',8-Cyclo-7,8-dihydroguanosine 5'-triphosphate + 5'-Deoxyadenosine + L-Methionine + Acceptor (R09394, EC 4.1.99.22). Catalysed by GTP 3',8-cyclase: O987_09975.
Step 2: (8S)-3',8-Cyclo-7,8-dihydroguanosine 5'-triphosphate => Precursor Z. (8S)-3',8-Cyclo-7,8-dihydroguanosine 5'-triphosphate + H2O <=> Precursor Z + Diphosphate (R11372, EC 4.6.1.17). Catalysed by cyclic pyranopterin monophosphate synthase: moaC (O987_28120).
Step 3: Precursor Z => Molybdopterin. Precursor Z + 2 Thiocarboxy-[sulfur-carrier protein] <=> Molybdopterin + 2 Sulfur-carrier protein (R09395, EC 2.8.1.12). Catalysed by molybdopterin synthase catalytic subunit: O987_05730.
Step 4: Molybdopterin => Adenylated molybdopterin. ATP + Molybdopterin <=> Diphosphate + Adenylated molybdopterin (R09726, EC 2.7.7.75). Catalysed by molybdopterin adenylyltransferase: mogA (O987_20620).
Step 5: Adenylated molybdopterin => Molybdoenzyme molybdenum cofactor. Reaction R09735.

Further reactions
  GTP => 2,5-Diamino-6-(5-phospho-D-ribosylamino)pyrimidin-4(3H)-one. GTP + 4 H2O <=> Formate + 2,5-Diamino-6-(5-phospho-D-ribosylamino)pyrimidin-4(3H)-one + 2 Orthophosphate (R00425, EC 3.5.4.25). Catalysed by 3,4-dihydroxy 2-butanone 4-phosphate synthase / GTP cyclohydrolase II: O987_19750.
  7,8-Dihydroneopterin 3'-triphosphate => 6-Pyruvoyltetrahydropterin. 7,8-Dihydroneopterin 3'-triphosphate <=> 6-Pyruvoyltetrahydropterin + Triphosphate (R04286, EC 4.2.3.12). Catalysed by 6-pyruvoyltetrahydropterin/6-carboxytetrahydropterin synthase: O987_23310.
  7,8-Dihydroneopterin => 7,8-Dihydroxanthopterin. 7,8-Dihydroneopterin + Oxygen <=> 7,8-Dihydroxanthopterin + Formate + Glycolaldehyde (R11037, EC 1.13.11.81). Catalysed by 7,8-dihydroneopterin aldolase/epimerase/oxygenase: O987_22170, O987_25425.
  7,8-Dihydroneopterin <=> 7,8-Dihydromonapterin (R11073, EC 5.1.99.8). Catalysed by 7,8-dihydroneopterin aldolase/epimerase/oxygenase: O987_22170, O987_25425.
  Dihydrofolate <=> Folate. Dihydrofolate + NAD+ <=> Folate + NADH + H+ (R02235, EC 1.5.1.3). Catalysed by dihydrofolate reductase: O987_19395.
  Folate => Tetrahydrofolate. Tetrahydrofolate + 2 NAD+ <=> Folate + 2 NADH + 2 H+ (R00937, EC 1.5.1.3). Catalysed by dihydrofolate reductase: O987_19395.
  Tetrahydrofolate <=> THF-L-glutamate. ATP + Tetrahydrofolate + L-Glutamate <=> ADP + Orthophosphate + THF-L-glutamate (R00942, EC 6.3.2.17). Catalysed by dihydrofolate synthase / folylpolyglutamate synthase: O987_08660.
  Folate => Tetrahydrofolate. Tetrahydrofolate + 2 NADP+ <=> Folate + 2 NADPH + 2 H+ (R00940, EC 1.5.1.3). Catalysed by dihydrofolate reductase: O987_19395.
  Dihydrofolate <=> Folate. Dihydrofolate + NADP+ <=> Folate + NADPH + H+ (R02236, EC 1.5.1.3). Catalysed by dihydrofolate reductase: O987_19395.
  Tetrahydrobiopterin => 4a-Hydroxytetrahydrobiopterin. L-Phenylalanine + Tetrahydrobiopterin + Oxygen <=> L-Tyrosine + 4a-Hydroxytetrahydrobiopterin (R07211, EC 1.14.16.1). Catalysed by phenylalanine-4-hydroxylase: O987_25290.
  4a-Hydroxytetrahydrobiopterin => Dihydrobiopterin. 4a-Hydroxytetrahydrobiopterin <=> Dihydrobiopterin + H2O (R04734, EC 4.2.1.96). Catalysed by 4a-hydroxytetrahydrobiopterin dehydratase: O987_05040.
  7,8-Dihydrobiopterin => Tetrahydrobiopterin. Tetrahydrobiopterin + NADP+ <=> 7,8-Dihydrobiopterin + NADPH + H+ (R11765, EC 1.5.1.3). Catalysed by dihydrofolate reductase: O987_19395.
  Molybdoenzyme molybdenum cofactor => Guanylyl molybdenum cofactor. Molybdoenzyme molybdenum cofactor + GTP <=> Guanylyl molybdenum cofactor + Diphosphate (R11581, EC 2.7.7.77). Catalysed by molybdenum cofactor guanylyltransferase: O987_09970.
  Molybdoenzyme molybdenum cofactor => Cytidylyl molybdenum cofactor. Molybdoenzyme molybdenum cofactor + CTP <=> Cytidylyl molybdenum cofactor + Diphosphate (R11582, EC 2.7.7.76). Catalysed by molybdenum cofactor cytidylyltransferase: O987_13920.
  Chorismate => 4-Amino-4-deoxychorismate. Chorismate + L-Glutamine <=> 4-Amino-4-deoxychorismate + L-Glutamate (R01716, EC 2.6.1.85). Catalysed by para-aminobenzoate synthetase component I: O987_23350.
  4-Amino-4-deoxychorismate => 4-Aminobenzoate. 4-Amino-4-deoxychorismate <=> 4-Aminobenzoate + Pyruvate (R05553, EC 4.1.3.38). Catalysed by 4-amino-4-deoxychorismate lyase: O987_23345.
  THF-polyglutamate <=> THF-polyglutamate. ATP + THF-polyglutamate(n) + L-Glutamate <=> ADP + Orthophosphate + THF-polyglutamate(n+1) (R04241, EC 6.3.2.17). Catalysed by dihydrofolate synthase / folylpolyglutamate synthase: O987_08660.

The pathway described above: Folate biosynthesis - Comamonas testosteroni TK102
KEGG pathway ctes00790
Class: Metabolism > Metabolism of cofactors and vitamins

Modules complete in this genome
  Tetrahydrofolate biosynthesis, GTP => THF (M00126)
  PreQ1 biosynthesis, GTP => 7-Aminomethyl-7-deazaguanine (M00988)
